(S)-3-hydroxy-3-methylglutaryl-CoA degradation in Yoonia sediminilitoris

Class: Metabolic intermediate metabolism. Proteins placed by automatic annotation (unreviewed entries).

Sub-pathway: acetoacetate from (S)-3-hydroxy-3-methylglutaryl-CoA
Step 1 of 1: hydroxymethylglutaryl-CoA lyase (EC 4.1.3.4). Genes: C8N45_101654 (A0A2T6KR84)
  (3S)-3-hydroxy-3-methylglutaryl-CoA = acetoacetate + acetyl-CoA [RHEA:24404]
